Glutathione metabolism in Pseudomonas mucidolens

Class: Sulfur metabolism. Proteins placed by automatic annotation (unreviewed entries).

Member: glutathione gamma-glutamate hydrolase (EC 3.4.19.13); gamma-glutamyltransferase (EC 2.3.2.2). Genes: SAMN05216202_3773 (A0A1H2NJN7)
  glutathione + H2O = L-cysteinylglycine + L-glutamate [RHEA:28807]
  an N-terminal (5-L-glutamyl)-[peptide] + an alpha-amino acid = 5-L-glutamyl amino acid + an N-terminal L-alpha-aminoacyl-[peptide] [RHEA:23904]
  an S-substituted glutathione + H2O = an S-substituted L-cysteinylglycine + L-glutamate [RHEA:59468]
Member: glutathione gamma-glutamate hydrolase (EC 3.4.19.13); gamma-glutamyltransferase (EC 2.3.2.2). Genes: SAMN05216202_1739 (A0A1H2MI54)
  glutathione + H2O = L-cysteinylglycine + L-glutamate [RHEA:28807]
  an S-substituted glutathione + H2O = an S-substituted L-cysteinylglycine + L-glutamate [RHEA:59468]
  an N-terminal (5-L-glutamyl)-[peptide] + an alpha-amino acid = 5-L-glutamyl amino acid + an N-terminal L-alpha-aminoacyl-[peptide] [RHEA:23904]
